L-cysteine biosynthesis in Paraclostridium bifermentans

Class: Amino-acid biosynthesis. Proteins placed by automatic annotation (unreviewed entries).

Sub-pathway: L-cysteine from L-serine
Step 1 of 2: serine O-acetyltransferase (EC 2.3.1.30). Genes: cysE (D4A35_02660, A0A5P3X9R0)
  L-serine + acetyl-CoA = O-acetyl-L-serine + CoA [RHEA:24560]
Step 2 of 2: cysteine synthase (EC 2.5.1.47). Genes: cysK (D4A35_02665, A0A5P3XAA5)
  O-acetyl-L-serine + hydrogen sulfide = L-cysteine + acetate [RHEA:14829]
